A KEGG organism pathway
Organism: Streptomyces harbinensis (Prokaryotes > Bacteria > Actinomycetota > Streptomyces)
Genes are placed on KEGG's reference pathway by orthology. The organism may not use every step.
Only part of this genome's gene assignments is listed here.

## Reactions
L-4-Hydroxyphenylglycine + L-Arginine + L-Serine => Nocardicin G. 5 ATP + 3 L-4-Hydroxyphenylglycine + L-Arginine + L-Serine + H2O <=> 5 AMP + 5 Diphosphate + Nocardicin G + L-4-Hydroxyphenylglycyl-L-arginine (R10880). Catalysed by MbtH protein: HUT13_00290, HUT13_00985.
L-Aspartate => 4-Phospho-L-aspartate. ATP + L-Aspartate <=> ADP + 4-Phospho-L-aspartate (R00480, EC 2.7.2.4). Catalysed by aspartate kinase: HUT13_12935.
Sulfate => Adenylyl sulfate. ATP + Sulfate <=> Diphosphate + Adenylyl sulfate (R00529, EC 2.7.7.4). Catalysed by sulfate adenylyltransferase subunit 1: HUT13_23470; sulfate adenylyltransferase subunit 2: cysD (HUT13_23475).
Pyruvate + L-Aspartate 4-semialdehyde => (2S,4S)-4-Hydroxy-2,3,4,5-tetrahydrodipicolinate. L-Aspartate 4-semialdehyde + Pyruvate <=> (2S,4S)-4-Hydroxy-2,3,4,5-tetrahydrodipicolinate + H2O (R10147, EC 4.3.3.7). Catalysed by 4-hydroxy-tetrahydrodipicolinate synthase: HUT13_04850, dapA (HUT13_04885), dapA (HUT13_22525).
(2S,4S)-4-Hydroxy-2,3,4,5-tetrahydrodipicolinate => 2,3,4,5-Tetrahydrodipicolinate. 2,3,4,5-Tetrahydrodipicolinate + NAD+ + H2O <=> (2S,4S)-4-Hydroxy-2,3,4,5-tetrahydrodipicolinate + NADH + H+ (R04198, EC 1.17.1.8). Catalysed by 4-hydroxy-tetrahydrodipicolinate reductase: HUT13_22500.
(2S,4S)-4-Hydroxy-2,3,4,5-tetrahydrodipicolinate => 2,3,4,5-Tetrahydrodipicolinate. 2,3,4,5-Tetrahydrodipicolinate + NADP+ + H2O <=> (2S,4S)-4-Hydroxy-2,3,4,5-tetrahydrodipicolinate + NADPH + H+ (R04199, EC 1.17.1.8). Catalysed by 4-hydroxy-tetrahydrodipicolinate reductase: HUT13_22500.

## Other genes on the map
HUT13_04280: aspartate-semialdehyde dehydrogenase [K00133; EC 1.2.1.11]

Name of this pathway: Monobactam biosynthesis - Streptomyces harbinensis
KEGG pathway shar00261
Class: Metabolism > Biosynthesis of other secondary metabolites
